Multi-process regulation > TOR (Target Of Rapamycin) signalling > TOR kinase substrates > TOR-dependent ribosomal protein S6 kinase (S6K)
Utricularia gibba, MapMan bin assignment (PLAZA 5.0)

Identifier: 27.10.2.1
Parent bin: Multi-process regulation > TOR (Target Of Rapamycin) signalling > TOR kinase substrates

Genes assigned to this bin (2):
- unitig_26.g8794
- unitig_85.g27166
